MapMan bin: Protein homeostasis > protein quality control > plastidial Hsp70 chaperone system > chaperone (cpHsc70)
Species: Miscanthus sinensis
Database: MapMan bin assignment (PLAZA 5.0)
Identifier: 19.1.4.1
Parent bin: Protein homeostasis > protein quality control > plastidial Hsp70 chaperone system

Genes assigned to this bin (4):
Misin01G119000 Misin02G107000 Misin14G080600 Misin15G102100
